4-aminobutanoate degradation IV

Organism: Zea mays
Source: CornCyc table of 20230103 (computationally predicted pathway/genome database)

Identifier: PWY-6473
Synonyms: GABA metabolism during fruit ripening; 4-aminobutyrate degradation IV; 4-aminobutanoic acid degradation IV
Pathway class: 4-Aminobutanoate Degradation
Evidence in the reference record: computational

Summary (from the reference record of this pathway):
General background: 4-aminobutyrate (syn. γ-aminobutyrate - GABA), a non-protein amino acid represents an important component of the free amino acid pool in plants [PMID 10529826]. It has been demonstrated that GABA is involved in many physiological incidents in plants such as stress protection, contribution to C:N balance, regulation of cytosolic pH, defense against pathogens, and a role of osmoregulation in the cell (for comprehensive review see [PMID 15003233]. In addition a new role has been attributed to GABA, the role of a signaling compound involved in plant glutamate regulation [PMID 14624837] [PMID 15003233]. About the pathway: The degradation of γ:-aminobutyrate (also referred to as GABA shunt) comprises basically three enzymatic steps, a decarboyxlation step from glutamate (compare L-glutamate degradation IV), a transamination step that converts GABA into succinic semialdehyde followed by a dehydrogenase that forms succinate. Succinate than may enter the TCA cycle II (plants and fungi) which is a central component of carbohydrate metabolism. The following enzyme, succinic semialdehyde dehydrogenase (SSADH) can catalyze the turnover of the semialdehyde to succinate either using NAD or NADP as cofactors. So far only the NAD-dependent succinic semialdehyde dehydrogenase has been identified and characterized in <Arabidopsis thaliana [PMID 12740438] [PMID 10517851]. Arabiodpsis mutants deficient in SSADH are characterized by the accumulation of reactive oxygen intermediates (ROI) that causes necrotic lesions and dwarfism. Moreover these plants accumulate γ-hydroxybutyrate a side product which may be the reason for observed aberrant phenotypes indicating a possible relationship between GABA shunt and the occurrence of ROI [PMID 15642352]. About This Pathway 4-aminobutanoate is a neurotransmitter inhibitor and is known to lower the blood pressure in humans [PMID 12627188]. The foods containing 4-aminobutanoate or GABA receives a lot of attention due to their known human health benefits. Wheat germ, wine and chocolate are some of the food products containing 4-aminobutanoate. Several plants synthesize GABA under stress conditions such as anaerobic conditions, low pH, low or high temperatures, darkness, and mechanical manipulation. GABA in plants provides protection against oxidative stress, and is also involved in pollen growth and development. Solanum lycopersicum plants have relatively higher levels of GABA [PMID 17955994], the molecular mechanism underlying GABA accumulation and catabolism is only now being revealed with several enzymes in this pathways being cloned and characterized [PMID 18713763]. It is currently assumed that the main GABA transaminase in plants utilizes pyruvate rather than 2-ketoglutarate. In Arabidopsis thaliana, only the AT3G22200-LER gene, which encodes a pyruvate-dependent transminase (GABA-TP), have been isolated. In an in vitro study, recombinant Arabidopsis GABA-TP used pyruvate and glyoxylate but not 2;-ketoglutarate as an amine acceptor. The GABA contents in flowers of an Arabidopsis GABA-TP-disrupted mutant were 100-fold higher than those measured in wild-type plants [PMID 12859897]. Transaminase activity has also been studied in soybean seeds, rice roots, tobacco leaves, radish mature leaves, tomato leaves and potato tubers, and in all of these cases, pyruvate-dependent activities were 1.2-19 times higher than 2-ketoglutarate-dependent activities [PMID 16658005, 16663565]. The dehydrogenases studied from plants so far appear to prefer NAD [PMID 18713763].

Reaction steps:
1. 4-aminobutanoate + pyruvate <=> succinate semialdehyde + L-alanine (EC 2.6.1.96; RXN-6902)
   enzyme: gamma aminobutyrate transaminase, encoded by Zm00001eb070860, Zm00001eb091810, Zm00001eb093190, Zm00001eb134040, Zm00001eb171190, Zm00001eb187830, Zm00001eb193020, Zm00001eb233590, Zm00001eb233600, Zm00001eb281980, Zm00001eb307840, Zm00001eb339140, Zm00001eb361930, Zm00001eb430840
2. H+ + NADPH + succinate semialdehyde => NADP+ + 4-hydroxybutanoate (EC 1.1.1; RXN-11002)
   enzyme: succinate semialdehyde reductase (NADPH), encoded by Zm00001eb174190, Zm00001eb182460, Zm00001eb260390, Zm00001eb270900, Zm00001eb282680
3. succinate semialdehyde + H2O + NAD+ => succinate + NADH + 2 H+ (EC 1.2.1.24; SUCCINATE-SEMIALDEHYDE-DEHYDROGENASE-RXN)
   enzyme: succinate semialdehyde dehydrogenase (NAD+), encoded by Zm00001eb182460, Zm00001eb207050, Zm00001eb233300
   follows step 1

Genes (21): Zm00001eb070860, Zm00001eb091810, Zm00001eb093190, Zm00001eb134040, Zm00001eb171190, Zm00001eb187830, Zm00001eb193020, Zm00001eb233590, Zm00001eb233600, Zm00001eb281980, Zm00001eb307840, Zm00001eb339140, Zm00001eb361930, Zm00001eb430840, Zm00001eb174190, Zm00001eb182460, Zm00001eb260390, Zm00001eb270900, Zm00001eb282680, Zm00001eb207050, Zm00001eb233300
